superpathway of L-threonine biosynthesis

Organism: Arabidopsis thaliana Ler
Source: LerCyc enzyme list, placed on PMN pathways by enzyme name (computationally predicted pathway/genome database)

Reactions in order:
[L-aspartate biosynthesis]
1. oxaloacetate + L-glutamate <=> L-aspartate + 2-oxoglutarate (EC 2.6.1.1; ASPAMINOTRANS-RXN)
   enzyme: aspartate transaminase, encoded by GENE-AXX17_AT1G56280, GENE-AXX17_AT5G11250, GENE-AXX17_AT5G50520, GENE-AXX17_AT4G36660, GENE-AXX17_AT1G56090, GENE-AXX17_AT2G17810, GENE-AXX17_AT2G27120, GENE-AXX17_AT5G19470
[L-homoserine biosynthesis]
2. L-aspartate + ATP => L-aspartyl-4-phosphate + ADP (EC 2.7.2.4; ASPARTATEKIN-RXN)
   enzyme: aspartate kinase, encoded by GENE-AXX17_AT3G01160, GENE-AXX17_AT5G12690, GENE-AXX17_AT1G31850, GENE-AXX17_AT5G13510, GENE-AXX17_AT4G23170
3. L-aspartyl-4-phosphate + NADPH + H+ <=> L-aspartate 4-semialdehyde + phosphate + NADP+ (EC 1.2.1.11; ASPARTATE-SEMIALDEHYDE-DEHYDROGENASE-RXN)
   enzyme: aspartate-semialdehyde dehydrogenase, encoded by GENE-AXX17_AT1G15490
4. L-aspartate 4-semialdehyde + NAD(P)H + H+ => L-homoserine + NAD(P)+ (EC 1.1.1.3; HOMOSERDEHYDROG-RXN)
   enzyme: homoserine dehydrogenase, encoded by GENE-AXX17_AT1G31850, GENE-AXX17_AT5G21030, GENE-AXX17_AT4G23170
[L-threonine biosynthesis]
5. L-homoserine + ATP => H+ + O-phospho-L-homoserine + ADP (EC 2.7.1.39; HOMOSERKIN-RXN)
   enzyme: homoserine kinase, encoded by GENE-AXX17_AT2G12440
6. O-phospho-L-homoserine + H2O => phosphate + L-threonine (EC 4.2.3.1; THRESYN-RXN)
   enzyme: threonine synthase, encoded by GENE-AXX17_AT4G34230, GENE-AXX17_AT1G66990

Genes (18): GENE-AXX17_AT1G56280, GENE-AXX17_AT5G11250, GENE-AXX17_AT5G50520, GENE-AXX17_AT4G36660, GENE-AXX17_AT1G56090, GENE-AXX17_AT2G17810, GENE-AXX17_AT2G27120, GENE-AXX17_AT5G19470, GENE-AXX17_AT3G01160, GENE-AXX17_AT5G12690, GENE-AXX17_AT1G31850, GENE-AXX17_AT5G13510, GENE-AXX17_AT4G23170, GENE-AXX17_AT1G15490, GENE-AXX17_AT5G21030, GENE-AXX17_AT2G12440, GENE-AXX17_AT4G34230, GENE-AXX17_AT1G66990

Identifier: THRESYN-PWY
Pathway class: L-threonine Biosynthesis
Sub-pathways: L-aspartate biosynthesis; L-threonine biosynthesis; L-homoserine biosynthesis
Evidence in the reference record: computational

Summary (from the reference record of this pathway):
In AraCyc: The gene(s) encoding for the enzymes involved in threonine biosynthesis in Arabidopsis thaliana and other plants have been cloned followed by subsequent enzyme purification and identification of their functions [PMID 009501134] [PMID 9636674] [PMID 10429206]. The computational assignments of enzymes and genes to the pathway remain to be validated. In the meantime, more information on curated enzymes from other species can be obtained by clicking on the unification link for this pathway in MetaCyc (see below).
